Starch and sucrose metabolism - Thalassomonas viridans
KEGG pathway tvd00500
Organism: Thalassomonas viridans (Prokaryotes > Bacteria > other Gammaproteobacteria > Thalassomonas)
Derived from the reference map by orthology, which does not show that the pathway is active here.
Class: Metabolism > Carbohydrate metabolism

[Reactions]
  D-Glucose 1-phosphate => UDP-glucose. UTP + D-Glucose 1-phosphate <=> Diphosphate + UDP-glucose (R00289, EC 2.7.7.9). Catalysed by UTP--glucose-1-phosphate uridylyltransferase: galU (SG34_021485).
  Starch => D-Glucose 1-phosphate. Starch + Orthophosphate <=> Amylose + D-Glucose 1-phosphate (R02111, EC 2.4.1.1). Catalysed by pullulanase: pulA (SG34_003055).
  D-Glucose 1-phosphate <=> D-Glucose 6-phosphate (R08639, EC 5.4.2.2). Catalysed by phosphoglucomutase: SG34_019095.
  D-Glucose => D-Glucose 6-phosphate. ATP + D-Glucose <=> ADP + D-Glucose 6-phosphate (R00299, EC 2.7.1.2). Catalysed by glucokinase: SG34_016650.
  alpha,alpha-Trehalose => D-Glucose + beta-D-Glucose 1-phosphate. alpha,alpha-Trehalose + Orthophosphate <=> D-Glucose + beta-D-Glucose 1-phosphate (R02727, EC 2.4.1.64). Catalysed by alpha,alpha-trehalose phosphorylase: SG34_028590.
  beta-D-Glucose 1-phosphate <=> D-Glucose 6-phosphate (R11310, EC 5.4.2.6). Catalysed by beta-phosphoglucomutase: pgmB (SG34_028585).
  D-Glucose 6-phosphate <=> D-Fructose 6-phosphate (R00771, EC 5.3.1.9). Catalysed by glucose-6-phosphate isomerase: pgi (SG34_002360), pgi (SG34_002925), pgi (SG34_010140), pgi (SG34_021480).
  Cellobiose => D-Glucose. Cellobiose + H2O <=> 2 D-Glucose (R00306, EC 3.2.1.21). Catalysed by beta-glucosidase: SG34_004950; beta-glucosidase: SG34_009615.
  6-Phospho-beta-D-glucosyl-(1,4)-D-glucose => D-Glucose 6-phosphate + D-Glucose. 6-Phospho-beta-D-glucosyl-(1,4)-D-glucose + H2O <=> D-Glucose + D-Glucose 6-phosphate (R00839, EC 3.2.1.86). Catalysed by 6-phospho-beta-glucosidase: SG34_025395.
  Cellodextrin => Cellobiose + D-Glucose. Cellodextrin + (n-2) H2O <=> (n-2) D-Glucose + Cellobiose (R02887, EC 3.2.1.21). Catalysed by beta-glucosidase: SG34_004950; beta-glucosidase: SG34_009615.
  Starch <=> Dextrin + Maltose (R02112, EC 3.2.1.1). Catalysed by alpha-amylase: SG34_017845, SG34_018745.
  Maltose => D-Glucose. Maltose + H2O <=> 2 D-Glucose (R00028, EC 3.2.1.20). Catalysed by alpha-glucosidase: SG34_003050, SG34_023340.
  Starch <=> Cyclomaltodextrin (R11260, EC 2.4.1.19). Catalysed by cyclomaltodextrin glucanotransferase: SG34_025370.
  Maltodextrin => Maltose. Maltodextrin + H2O <=> Maltose (R11262, EC 3.2.1.1). Catalysed by alpha-amylase: SG34_017845, SG34_018745.
  Sucrose => D-Glucose + D-Fructose. Sucrose + H2O <=> D-Fructose + D-Glucose (R00801, EC 3.2.1.20). Catalysed by alpha-glucosidase: SG34_003050, SG34_023340.
  D-Fructose => D-Fructose 6-phosphate. ATP + D-Fructose <=> ADP + D-Fructose 6-phosphate (R00760, EC 2.7.1.4). Catalysed by fructokinase: SG34_002950.
  Sucrose <=> D-Fructose + D-Glucose 1-phosphate. Sucrose + Orthophosphate <=> D-Fructose + D-Glucose 1-phosphate (R00803, EC 2.4.1.7). Catalysed by sucrose phosphorylase: SG34_002935.
  beta-D-Glucoside => D-Glucose. beta-D-Glucoside + H2O <=> D-Glucose + ROH (R03527, EC 3.2.1.21). Catalysed by beta-glucosidase: SG34_004950; beta-glucosidase: SG34_009615.
